Predicted complex CEP85-CIAO2A
Organism: Homo sapiens
Complex Portal accession: CPX-20151

Components:
CEP85 (Centrosomal protein of 85 kDa, UniProt Q6P2H3)
CIAO2A (Cytosolic iron-sulfur assembly component 2A, UniProt Q9H5X1)

hu.MAP: huMAP3_07293.1
Evidence: machine learning method evidence used in automatic assertion (ECO:0008004)